Candidatus Borreliella tachyglossi Bc-F10-1268

Carbohydrate-active enzymes of this genome, by CAZy family (locus or protein name [GenBank protein]).
Taxonomy ID: 1964448
Lineage: cellular organisms; Bacteria; Pseudomonadati; Spirochaetota; Spirochaetia; Spirochaetales; Borreliaceae; Borrelia
Glycoside Hydrolases (GH) in 7 proteins; GlycosylTransferases (GT) in 7 proteins; Carbohydrate Esterases (CE) in 1 proteins; Carbohydrate-Binding Modules (CBM) in 3 proteins

GH3 (2): CR532_00005 [AWG43190.1]; CR532_03240 [AWG42977.1]
GH4 (1): CR532_02185 [AWG42800.1]
GH23 (1): CR532_01345 [AWG42650.1]
GH63 (1): CR532_01940 [AWG42763.1]
GH77 (1): CR532_00830 (MalQ) [AWG42557.1]
GHnc (1): CR532_02765 [AWG42898.1]
GT2 (1): CR532_03000 [AWG42939.1]
GT4 (1): CR532_02355 [AWG42827.1]
GT28 (1): CR532_04030 (MurG) [AWG43117.1]
GT35 (1): CR532_04375 [AWG43176.1]
GT51 (1): CR532_03835 [AWG43084.1]
GT119 (2): CR532_03770 [AWG43071.1]; CR532_01560 (FtsW) [AWG42689.1]
CE9 (1): CR532_00755 (NagA) [AWG42543.1]
CBM50 (1): CR532_04005 [AWG43112.1]
CBM50+CBM50 (1): CR532_01360 [AWG42653.1]
CBM50+CBM50+CBM50+CBM50+CBM50 (1): CR532_03270 [AWG42982.1]